Non-alcoholic fatty liver disease - Loxodonta africana (African savanna elephant)
KEGG pathway lav04932
Organism: Loxodonta africana (African savanna elephant) (Eukaryotes > Animals > Mammals > Proboscidea)
Projected from a reference pathway through KEGG orthologs, so not all of it need apply to this organism.
Class: Human Diseases > Endocrine and metabolic disease

## Interactions and regulation (reference wiring, genes placed by orthology)
* TNF activates TNFRSF1A.
* TNFRSF1A indirectly activates NFKB1/RELA.
* NFKB1/RELA induces expression of IL6.
* IL6 activates IL6R.
* IL6R indirectly induces expression of SOCS3.
* SOCS3 inhibits IRS1/IRS2.
* IRS1/IRS2 activates PIK3CA group (PIK3CA, PIK3CB, PIK3CD, PIK3R1, PIK3R2, PIK3R3).
* PIK3CA group indirectly activates AKT3/AKT1/AKT2.
* AKT3/AKT1/AKT2 inhibits GSK3A/GSK3B by phosphorylation.
* INS activates INSR.
* INSR activates IRS1/IRS2.
* LEP activates LEPR.
* LEPR indirectly activates PRKAA1 group (PRKAA1, PRKAA2, PRKAB2, PRKAB1, PRKAG1, PRKAG2, PRKAG3).
* D-Glucose activates MLXIP/MLX/MLXIPL.
* MLXIP/MLX/MLXIPL induces expression of PKLR.
* NR1H3 binds RXRA.
* The complex of NR1H3 + RXRA induces expression of SREBF1.
* ADIPOQ activates ADIPOR2/ADIPOR1.
* ADIPOQ indirectly activates PPARA.
* ADIPOR2/ADIPOR1 indirectly activates PRKAA1 group.
* PPARA binds RXRA.
* Fatty acid indirectly activates PPARA, CDC42, RAC1, TNF, ERN1 and EIF2AK3.
* Fatty acid activates FASLG.
* TNF indirectly activates MAPK9/MAPK10/MAPK8.
* MAPK9/MAPK10/MAPK8 activates ITCH by phosphorylation.
* ITCH indirectly activates CASP8/100663575 [CASP8].
* CASP8/100663575 [CASP8] activates BID.
* BID indirectly activates 100654286 [CYC]/100657132 [CYC].
* 100654286 [CYC]/100657132 [CYC] indirectly activates CASP3 and CASP7.
* RAC1 activates MAP3K11.
* MAP3K11 indirectly activates MAPK9/MAPK10/MAPK8.
* MAPK9/MAPK10/MAPK8 activates FOS/JUN.
* CDC42 activates MAP3K11.
* EIF2AK3 phosphorylates EIF2S1.
* EIF2S1 activates ATF4.
* ATF4 activates DDIT3.
* DDIT3 activates BCL2L11.
* BCL2L11 activates BAX.
* ERN1 activates TRAF2 and XBP1.
* XBP1 induces expression of CEBPA.
* TRAF2 activates MAP3K5 and IKBKB.
* MAP3K5 activates MAPK9/MAPK10/MAPK8.
* IKBKB activates NFKB1/RELA.
* NFKB1/RELA induces expression of IL1A/IL1B and TNF.
* FASLG activates FAS.
* FAS indirectly activates CASP8/100663575 [CASP8].

## Genes
* SDHA (100141371): succinate dehydrogenase [ubiquinone] flavoprotein subunit, mitochondrial [K00234; EC 1.3.5.1]
* SDHB (100141376): succinate dehydrogenase [ubiquinone] iron-sulfur subunit, mitochondrial [K00235; EC 1.3.5.1]
* SDHC (100672637): succinate dehydrogenase cytochrome b560 subunit, mitochondrial [K00236]
* 100655924: succinate dehydrogenase (ubiquinone) membrane anchor subunit [K00237]
* SDHD (100668090): succinate dehydrogenase [ubiquinone] cytochrome b small subunit, mitochondrial [K00237]
* 100667241: ubiquinol-cytochrome c reductase iron-sulfur subunit [K00411; EC 7.1.1.8]
* CYTB (808783): cytochrome b [K00412]
* 100666414: ubiquinol-cytochrome c reductase cytochrome c1 subunit [K00413]
* 100674803: ubiquinol-cytochrome c reductase core subunit 1 [K00414]
* 100668947: ubiquinol-cytochrome c reductase core subunit 2 [K00415]
* 100676911: ubiquinol-cytochrome c reductase subunit 6 [K00416]
* 100669937: ubiquinol-cytochrome c reductase subunit 7 [K00417]
* 100662438: ubiquinol-cytochrome c reductase subunit 8 [K00418]
* 100659857: ubiquinol-cytochrome c reductase subunit 9 [K00419]
* 100666038: ubiquinol-cytochrome c reductase subunit 10 [K00420]
* PIK3CA (100657948): phosphatidylinositol 4,5-bisphosphate 3-kinase catalytic subunit alpha isoform [K00922; EC 2.7.1.153]
* PIK3CB (100658340): phosphatidylinositol 4,5-bisphosphate 3-kinase catalytic subunit beta isoform isoform X1 [K00922; EC 2.7.1.153]
* PIK3CD (100666266): phosphatidylinositol 4,5-bisphosphate 3-kinase catalytic subunit delta isoform [K00922; EC 2.7.1.153]
* BAX (100673560): apoptosis regulator BAX [K02159]
* CASP3 (100672256): caspase-3 isoform X2 [K02187; EC 3.4.22.56]
* COX1 (808791): cytochrome c oxidase subunit I [K02256; EC 7.1.1.9]
* COX2 (808790): cytochrome c oxidase subunit II [K02261]
* COX3 (808787): cytochrome c oxidase subunit III [K02262]
* 100655578: cytochrome c oxidase subunit 4 [K02263]
* 100659426: cytochrome c oxidase subunit 4 [K02263]
* 100659010: cytochrome c oxidase subunit 5b [K02265]
* 100663363: cytochrome c oxidase subunit 6a [K02266]
* 100674944: cytochrome c oxidase subunit 6a [K02266]
* 100656914: cytochrome c oxidase subunit 6b [K02267]
* 100676021: cytochrome c oxidase subunit 6b [K02267]
* 100673278: cytochrome c oxidase subunit 6c [K02268]
* 100657307: cytochrome c oxidase subunit 7a [K02270]
* COX7A2L (100659078): cytochrome c oxidase subunit 7a [K02270]
* 100663191: cytochrome c oxidase subunit 7a [K02270]
* 100658215: cytochrome c oxidase subunit 7b [K02271]
* 100666763: cytochrome c oxidase subunit 7b [K02271]
* 111749980: cytochrome c oxidase subunit 7c [K02272]
* 100665257: cytochrome c oxidase subunit 8 [K02273]
* NFKB1 (100662194): nuclear factor NF-kappa-B p105 subunit isoform X1 [K02580]
* PIK3R1 (100653731): phosphatidylinositol 3-kinase regulatory subunit alpha isoform X1 [K02649]
* PIK3R2 (100665045): phosphatidylinositol 3-kinase regulatory subunit beta [K02649]
* PIK3R3 (100675496): phosphatidylinositol 3-kinase regulatory subunit gamma [K02649]
* GSK3B (100675105): glycogen synthase kinase-3 beta isoform X2 [K03083; EC 2.7.11.26]
* TNF (100677125): tumor necrosis factor isoform X2 [K03156]
* TNFRSF1A (100672143): LOW QUALITY PROTEIN: tumor necrosis factor receptor superfamily member 1A [K03158]
* TRAF2 (100670400): TNF receptor-associated factor 2 isoform X2 [K03173; EC 2.3.2.27]
* EIF2S1 (100658479): eukaryotic translation initiation factor 2 subunit 1 isoform X1 [K03237]
* NDUFS1 (100677530): NADH-ubiquinone oxidoreductase 75 kDa subunit, mitochondrial isoform X1 [K03934; EC 7.1.1.2]
* NDUFS2 (100654713): NADH dehydrogenase [ubiquinone] iron-sulfur protein 2, mitochondrial isoform X1 [K03935; EC 7.1.1.2]
* NDUFS3 (100671569): NADH dehydrogenase [ubiquinone] iron-sulfur protein 3, mitochondrial isoform X1 [K03936; EC 7.1.1.2]
* NDUFS4 (100665872): NADH dehydrogenase [ubiquinone] iron-sulfur protein 4, mitochondrial [K03937]
* NDUFS5 (100669401): NADH dehydrogenase [ubiquinone] iron-sulfur protein 5 [K03938]
* NDUFS6 (100658561): NADH dehydrogenase [ubiquinone] iron-sulfur protein 6, mitochondrial [K03939]
* NDUFS7 (100677129): NADH dehydrogenase [ubiquinone] iron-sulfur protein 7, mitochondrial [K03940; EC 7.1.1.2]
* NDUFS8 (100671885): NADH dehydrogenase [ubiquinone] iron-sulfur protein 8, mitochondrial [K03941; EC 7.1.1.2]
* NDUFV1 (100669323): NADH dehydrogenase [ubiquinone] flavoprotein 1, mitochondrial isoform X1 [K03942; EC 7.1.1.2]
* NDUFV2 (100673749): NADH dehydrogenase [ubiquinone] flavoprotein 2, mitochondrial [K03943; EC 7.1.1.2]
* NDUFV3 (100670560): NADH dehydrogenase [ubiquinone] flavoprotein 3, mitochondrial isoform X1 [K03944]
* NDUFA1 (111751867): NADH dehydrogenase [ubiquinone] 1 alpha subcomplex subunit 1 [K03945]
* NDUFA2 (100654461): NADH dehydrogenase [ubiquinone] 1 alpha subcomplex subunit 2 [K03946]
* NDUFA3 (100661324): NADH dehydrogenase [ubiquinone] 1 alpha subcomplex subunit 3 [K03947]
* 100668904: NADH dehydrogenase (ubiquinone) 1 alpha subcomplex subunit 4 [K03948]
* COXFA4 (100669927): cytochrome c oxidase subunit NDUFA4 [K03948]
* COXFA4L2 (100676572): NADH dehydrogenase [ubiquinone] 1 alpha subcomplex subunit 4-like 2 [K03948]
* NDUFA5 (100661044): NADH dehydrogenase [ubiquinone] 1 alpha subcomplex subunit 5 [K03949]
* NDUFA6 (100654354): NADH dehydrogenase [ubiquinone] 1 alpha subcomplex subunit 6 [K03950]
* NDUFA7 (100663654): NADH dehydrogenase [ubiquinone] 1 alpha subcomplex subunit 7 [K03951]
* NDUFA8 (100675084): NADH dehydrogenase [ubiquinone] 1 alpha subcomplex subunit 8 [K03952]
* NDUFA9 (100669755): NADH dehydrogenase [ubiquinone] 1 alpha subcomplex subunit 9, mitochondrial [K03953]
* NDUFA10 (111752617): LOW QUALITY PROTEIN: NADH dehydrogenase [ubiquinone] 1 alpha subcomplex subunit 10, mitochondrial [K03954]
* NDUFAB1 (100671498): acyl carrier protein, mitochondrial [K03955]
* NDUFA11 (100675610): NADH dehydrogenase [ubiquinone] 1 alpha subcomplex subunit 11 [K03956]
* NDUFB1 (100660762): NADH dehydrogenase [ubiquinone] 1 beta subcomplex subunit 1 [K03957]
* NDUFB2 (100664407): NADH dehydrogenase [ubiquinone] 1 beta subcomplex subunit 2, mitochondrial [K03958]
* NDUFB3 (100661123): NADH dehydrogenase [ubiquinone] 1 beta subcomplex subunit 3 isoform X3 [K03959]
* NDUFB4 (100674815): NADH dehydrogenase [ubiquinone] 1 beta subcomplex subunit 4 [K03960]
* NDUFB5 (100669954): NADH dehydrogenase [ubiquinone] 1 beta subcomplex subunit 5, mitochondrial [K03961]
* NDUFB6 (100661329): LOW QUALITY PROTEIN: NADH dehydrogenase [ubiquinone] 1 beta subcomplex subunit 6 [K03962]
* NDUFB7 (100675297): NADH dehydrogenase [ubiquinone] 1 beta subcomplex subunit 7 [K03963]
* NDUFB8 (100663225): NADH dehydrogenase [ubiquinone] 1 beta subcomplex subunit 8, mitochondrial [K03964]
* NDUFB9 (100659326): NADH dehydrogenase [ubiquinone] 1 beta subcomplex subunit 9 [K03965]
* NDUFB10 (100664859): NADH dehydrogenase [ubiquinone] 1 beta subcomplex subunit 10 [K03966]
* NDUFC1 (100676791): NADH dehydrogenase [ubiquinone] 1 subunit C1, mitochondrial [K03967]
* 104846185: NADH dehydrogenase (ubiquinone) 1 subunit C1 [K03967]
* NDUFC2 (100664015): NADH dehydrogenase [ubiquinone] 1 subunit C2 [K03968]
* ATF4 (100662521): cyclic AMP-dependent transcription factor ATF-4 isoform X2 [K04374]
* FOS (100674799): LOW QUALITY PROTEIN: proto-oncogene c-Fos [K04379]
* IL1A (100675032): interleukin-1 alpha [K04383]
* FASLG (100662586): tumor necrosis factor ligand superfamily member 6 [K04389]
* FAS (100657715): tumor necrosis factor receptor superfamily member 6 isoform X1 [K04390]
* RAC1 (100664204): ras-related C3 botulinum toxin substrate 1 [K04392]
* CDC42 (100664103): cell division control protein 42 homolog [K04393]
* CASP7 (100670890): caspase-7 isoform X3 [K04397; EC 3.4.22.60]
* CASP8 (100660542): caspase-8 isoform X1 [K04398; EC 3.4.22.61]
* 100663575: caspase 8 [K04398; EC 3.4.22.61]
* MAP3K11 (100655585): mitogen-activated protein kinase kinase kinase 11 [K04419; EC 2.7.11.25]
* MAP3K5 (100658813): mitogen-activated protein kinase kinase kinase 5 isoform X1 [K04426; EC 2.7.11.25]
* MAPK9 (100654943): mitogen-activated protein kinase 9 isoform X1 [K04440; EC 2.7.11.24]
* MAPK10 (100673395): mitogen-activated protein kinase 10 isoform X1 [K04440; EC 2.7.11.24]
* MAPK8 (100674229): mitogen-activated protein kinase 8 isoform X1 [K04440; EC 2.7.11.24]
* MAPK13 (100656926): mitogen-activated protein kinase 13 [K04441; EC 2.7.11.24]
* MAPK12 (100661039): mitogen-activated protein kinase 12 isoform X1 [K04441; EC 2.7.11.24]
* MAPK14 (100673331): mitogen-activated protein kinase 14 isoform X1 [K04441; EC 2.7.11.24]
* JUN (100670432): transcription factor AP-1 [K04448]
* DDIT3 (100660941): DNA damage-inducible transcript 3 protein isoform X2 [K04452]
* AKT3 (100657536): RAC-gamma serine/threonine-protein kinase isoform X2 [K04456; EC 2.7.11.1]
* AKT1 (100660187): RAC-alpha serine/threonine-protein kinase [K04456; EC 2.7.11.1]
* AKT2 (100663184): RAC-beta serine/threonine-protein kinase isoform X1 [K04456; EC 2.7.11.1]
* IL1B (100674746): interleukin-1 beta [K04519]
* INS (100661112): insulin [K04526]
* INSR (100668116): LOW QUALITY PROTEIN: insulin receptor [K04527; EC 2.7.10.1]
* SOCS3 (100670741): suppressor of cytokine signaling 3 [K04696]
* BID (100662196): BH3-interacting domain death agonist [K04726]
* RELA (100654730): transcription factor p65 isoform X2 [K04735]
* IL6R (100664198): interleukin-6 receptor subunit alpha [K05055]
* LEPR (100665796): leptin receptor isoform X1 [K05062]
* IL6 (100660846): interleukin-6 [K05405]
* LEP (100663871): leptin [K05424]
* ITCH (100665515): E3 ubiquitin-protein ligase Itchy homolog isoform X1 [K05632; EC 2.3.2.26]
* IRS2 (100676904): insulin receptor substrate 2 isoform X3 [K07187]
* SREBF1 (100653881): sterol regulatory element-binding protein 1 isoform X2 [K07197]
* PRKAA1 (100659413): 5'-AMP-activated protein kinase catalytic subunit alpha-1 isoform X2 [K07198; EC 2.7.11.31]
* PRKAA2 (100671280): 5'-AMP-activated protein kinase catalytic subunit alpha-2 isoform X1 [K07198; EC 2.7.11.31]
* PRKAB2 (100665273): 5'-AMP-activated protein kinase subunit beta-2 isoform X1 [K07199]
* PRKAB1 (100676546): 5'-AMP-activated protein kinase subunit beta-1 [K07199]
* PRKAG1 (100669727): 5'-AMP-activated protein kinase subunit gamma-1 isoform X2 [K07200]
* PRKAG2 (100672035): 5'-AMP-activated protein kinase subunit gamma-2 [K07200]
* PRKAG3 (100675348): 5'-AMP-activated protein kinase subunit gamma-3 [K07200]
* IKBKB (100657363): inhibitor of nuclear factor kappa-B kinase subunit beta isoform X3 [K07209; EC 2.7.11.10]
* PPARA (100657770): peroxisome proliferator-activated receptor alpha isoform X1 [K07294]
* ADIPOQ (100655838): adiponectin [K07296]
* ADIPOR2 (100664256): adiponectin receptor [K07297]
* ADIPOR1 (100677735): adiponectin receptor [K07297]
* RXRA (100674208): retinoic acid receptor RXR-alpha-like [K08524]
* PPARG (100654408): peroxisome proliferator-activated receptor gamma isoform X1 [K08530]
* NR1H3 (100673961): oxysterols receptor LXR-alpha isoform X1 [K08536]
* 100654286: cytochrome c [K08738]
* 100657132: cytochrome c [K08738]
* GSK3A (100669169): glycogen synthase kinase-3 alpha isoform X1 [K08822; EC 2.7.11.26]
* ERN1 (100668197): serine/threonine-protein kinase/endoribonuclease IRE1 isoform X1 [K08852; EC 2.7.11.1, 3.1.26.-]
* EIF2AK3 (100671700): LOW QUALITY PROTEIN: eukaryotic translation initiation factor 2-alpha kinase 3 [K08860; EC 2.7.11.1]
* XBP1 (100665921): LOW QUALITY PROTEIN: X-box-binding protein 1 [K09027]
* CEBPA (100664106): CCAAT/enhancer-binding protein alpha [K09055]
* MLXIP (100667631): MLX-interacting protein isoform X1 [K09113]
* MLX (100671012): max-like protein X isoform X1 [K09113]
* MLXIPL (100677577): carbohydrate-responsive element-binding protein [K09113]
* CXCL8 (100664099): interleukin-8 [K10030]
* NDUFB11 (100659182): NADH dehydrogenase [ubiquinone] 1 beta subcomplex subunit 11, mitochondrial [K11351]
* NDUFA12 (100661505): NADH dehydrogenase [ubiquinone] 1 alpha subcomplex subunit 12 [K11352]
* NDUFA13 (100674818): NADH dehydrogenase [ubiquinone] 1 alpha subcomplex subunit 13 isoform X1 [K11353]
* PKLR (100659553): pyruvate kinase PKLR isoform X1 [K12406; EC 2.7.1.40]
* TGFB1 (100667634): transforming growth factor beta-1 [K13375]
* IRS1 (100664968): insulin receptor substrate 1 [K16172]
* BCL2L11 (100659585): Bcl-2-like protein 11 [K16341]
